# Glutathione metabolism - Scomber japonicus (chub mackerel)
KEGG pathway sjo00480
Organism: Scomber japonicus (chub mackerel) (Eukaryotes > Animals > Fishes > other Teleostei)
Genes are placed on KEGG's reference pathway by orthology. The organism may not use every step.
Class: Metabolism > Metabolism of other amino acids

## Glutathione biosynthesis, glutamate => glutathione (module M00118, complete in this genome)
1) L-Glutamate => gamma-L-Glutamyl-L-cysteine. ATP + L-Glutamate + L-Cysteine <=> ADP + Orthophosphate + gamma-L-Glutamyl-L-cysteine (R00894, EC 6.3.2.2). Catalysed by glutamate---cysteine ligase catalytic subunit: gclc (128372984); glutamate---cysteine ligase regulatory subunit: gclm (128361289).
2) gamma-L-Glutamyl-L-cysteine => Glutathione. ATP + gamma-L-Glutamyl-L-cysteine + Glycine <=> ADP + Orthophosphate + Glutathione (R00497, EC 6.3.2.3). Catalysed by glutathione synthase: 128357103, 128357509, 128357518, gss (128357819).

## Further reactions
- gamma-L-Glutamyl-L-cysteine => L-Cysteine + 5-Oxoproline. gamma-L-Glutamyl-L-cysteine <=> 5-Oxoproline + L-Cysteine (R02743, EC 4.3.2.9). Catalysed by gamma-glutamylcyclotransferase: ggctb (128366887), 128373679.
- 5-Oxoproline => L-Glutamate. ATP + 5-Oxoproline + 2 H2O <=> ADP + Orthophosphate + L-Glutamate (R00251, EC 3.5.2.9). Catalysed by 5-oxoprolinase (ATP-hydrolysing): oplah (128382415).
- NADPH + Glutathione disulfide => NADP+ + Glutathione. 2 Glutathione + NADP+ <=> Glutathione disulfide + NADPH + H+ (R00115, EC 1.8.1.7). Catalysed by glutathione reductase (NADPH): gsr (128363076).
- Glutathione => Glutathione disulfide. Hydrogen peroxide + 2 Glutathione <=> Glutathione disulfide + 2 H2O (R00274, EC 1.11.1.9). Catalysed by glutathione peroxidase: gpx1b (128355751), gpx1a (128356037), gpx7 (128361415), gpx3 (128362667), gpx8 (128364169), gpx2 (128375209), gpx9 (128381287).
- Glutathione => Cys-Gly + L-Glutamate. Glutathione + H2O <=> Cys-Gly + L-Glutamate (R00494, EC 3.4.19.13). Catalysed by gamma-glutamyltranspeptidase / glutathione hydrolase: 128355236, 128357499, 128361852; gamma-glutamyltranspeptidase / glutathione hydrolase / leukotriene-C4 hydrolase: ggt1a (128364963), ggt5a (128365281), ggt5b (128380231), ggt1b (128380326).
- Cys-Gly => Glycine + L-Cysteine. Cys-Gly + H2O <=> L-Cysteine + Glycine (R00899, EC 3.4.11.1, 3.4.11.2). Catalysed by leucyl aminopeptidase: zgc:152830 (128365171); aminopeptidase N: 128353386, 128356214, anpeplb (128359494), 128359507, 128359508; cytosol aminopeptidase: lap3 (128369926).
- Glutathione + L-Amino acid => (5-L-Glutamyl)-L-amino acid + Cys-Gly. Glutathione + L-Amino acid <=> Cys-Gly + (5-L-Glutamyl)-L-amino acid (R01262, EC 2.3.2.2). Catalysed by gamma-glutamyltranspeptidase / glutathione hydrolase: 128355236, 128357499, 128361852; gamma-glutamyltranspeptidase / glutathione hydrolase / leukotriene-C4 hydrolase: ggt1a, ggt5a, ggt5b, ggt1b.
- (5-L-Glutamyl)-L-amino acid <=> 5-Oxoproline + L-Amino acid (R03749, EC 4.3.2.9). Catalysed by gamma-glutamylcyclotransferase: ggctb, 128373679.
- Glutathione => Glutathione disulfide. Insulin + 2 Glutathione <=> Reduced insulin + Glutathione disulfide (R02824, EC 1.8.4.2). Catalysed by protein-disulfide reductase (glutathione): txndc12 (128369190).
- Glutathione => Glutathione disulfide. Lipid hydroperoxide + 2 Glutathione <=> Lipid + Glutathione disulfide + 2 H2O (R03167, EC 1.11.1.12). Catalysed by phospholipid-hydroperoxide glutathione peroxidase: gpx4a (128361533), 128368581.
- RX + Glutathione => R-S-Glutathione. RX + Glutathione <=> Halide + R-S-Glutathione (R03522, EC 2.5.1.18). Catalysed by glutathione S-transferase: mgst1.1 (128353219), 128356990, mgst2 (128363344), gstt2 (128364558), 128365507, mgst3a (128368562), gstt1b (128369441), 128372645, 128372756, 128372867, gsta.1 (128373010), 128373747, 128373748, 128373940, mgst3b (128375373); glutathione S-transferase kappa 1: 128365870; glutathione transferase: lancl1 (128354136).
- R-S-Glutathione => R-S-Cysteinylglycine + L-Glutamate. R-S-Glutathione + H2O <=> R-S-Cysteinylglycine + L-Glutamate (R03916, EC 2.3.2.2). Catalysed by gamma-glutamyltranspeptidase / glutathione hydrolase: 128355236, 128357499, 128361852; gamma-glutamyltranspeptidase / glutathione hydrolase / leukotriene-C4 hydrolase: ggt1a, ggt5a, ggt5b, ggt1b.
- R-S-Cysteinylglycine => S-Substituted L-cysteine + Glycine. R-S-Cysteinylglycine + H2O <=> S-Substituted L-cysteine + Glycine (R04951, EC 3.4.11.1, 3.4.11.2). Catalysed by leucyl aminopeptidase: zgc:152830; aminopeptidase N: 128353386, 128356214, anpeplb, 128359507, 128359508; cytosol aminopeptidase: lap3.
- S-Substituted L-cysteine + Acetyl-CoA => S-Substituted N-acetyl-L-cysteine. Acetyl-CoA + S-Substituted L-cysteine <=> CoA + S-Substituted N-acetyl-L-cysteine (R04950, EC 2.3.1.80). Catalysed by N-acetyltransferase 8: nat8l2 (128354909), 128357229, 128375256.
- Glutathione => Glutathione disulfide. Protein dithiol + Glutathione disulfide <=> Protein disulfide + 2 Glutathione (R03915, EC 1.8.4.2). Catalysed by protein-disulfide reductase (glutathione): txndc12.
- Glutathione <=> Cys-Gly + 5-Oxoproline (R11861, EC 4.3.2.7). Catalysed by glutathione-specific gamma-glutamylcyclotransferase: 128375207, chac1 (128377400), chac2 (128380928).
- Glutathione => Glutathione disulfide. 2 Glutathione + ROOH <=> Glutathione disulfide + H2O + ROH (R12578, EC 1.11.1.27). Catalysed by peroxiredoxin 6: prdx6 (128361471), 128368561.
- Spermidine => Spermine. S-Adenosylmethioninamine + Spermidine <=> 5'-Methylthioadenosine + Spermine (R02869, EC 2.5.1.22). Catalysed by spermine synthase: sms (128371167).
- Tryparedoxin => Tryparedoxin disulfide. 2'-Deoxyribonucleoside diphosphate + Tryparedoxin disulfide + H2O <=> Ribonucleoside diphosphate + Tryparedoxin (R08363, EC 1.17.4.1). Catalysed by ribonucleoside-diphosphate reductase subunit M1: 128360682, 128371111; ribonucleoside-diphosphate reductase subunit M2: rrm2b (128374659), 128377024, 128377025.
- Trypanothione => Trypanothione disulfide. 2'-Deoxyribonucleoside diphosphate + Trypanothione disulfide + H2O <=> Ribonucleoside diphosphate + Trypanothione (R08364, EC 1.17.4.1). Catalysed by ribonucleoside-diphosphate reductase subunit M1: 128360682, 128371111; ribonucleoside-diphosphate reductase subunit M2: rrm2b, 128377024, 128377025.
- NADP+ => NADPH. Isocitrate + NADP+ <=> 2-Oxoglutarate + CO2 + NADPH + H+ (R00267, EC 1.1.1.42). Catalysed by isocitrate dehydrogenase: idh2 (128358777), 128358939, idh1 (128367841).
- NADP+ => NADPH. 6-Phospho-D-gluconate + NADP+ <=> D-Ribulose 5-phosphate + CO2 + NADPH + H+ (R01528, EC 1.1.1.44). Catalysed by 6-phosphogluconate dehydrogenase: pgd (128357420).
- NADP+ => NADPH. beta-D-Glucose 6-phosphate + NADP+ <=> D-Glucono-1,5-lactone 6-phosphate + NADPH + H+ (R02736, EC 1.1.1.363, 1.1.1.49). Catalysed by glucose-6-phosphate 1-dehydrogenase: 128357306, 128357782.
- L-Ornithine => Putrescine. L-Ornithine <=> Putrescine + CO2 (R00670, EC 4.1.1.17). Catalysed by ornithine decarboxylase: odc1 (128375230), 128378684, 128378685.
- Putrescine => Spermidine. S-Adenosylmethioninamine + Putrescine <=> 5'-Methylthioadenosine + Spermidine (R01920, EC 2.5.1.16). Catalysed by spermidine synthase: srm (128357289).
- Cadaverine => Aminopropylcadaverine. S-Adenosylmethioninamine + Cadaverine <=> 5'-Methylthioadenosine + Aminopropylcadaverine (R08359, EC 2.5.1.16). Catalysed by spermidine synthase: srm.

## Modules complete in this genome
- Glutathione biosynthesis, glutamate => glutathione (M00118)
